# HIPK4
Organism: Homo sapiens
Modification: phosphorylation
Evidence: text mining, prediction, high-throughput screens or automatic expansion of pathway diagrams; not curated as such by hand; the effect may be indirect
Protein name: Homeodomain-interacting protein kinase 4

Proteins and sites reported downstream:
- ARAP1: Ser648 [PhosphoNetworks]
- CAMKK1: Ser82 [PhosphoNetworks]
- HCLS1: Thr308 [PhosphoNetworks]
- OPTN: Ser173 [PhosphoNetworks]
- PRKACA: Ser11 [PhosphoNetworks]; Thr202 [PhosphoNetworks]
- RPS6KA2: Thr222 [PhosphoNetworks]; Ser546 [PhosphoNetworks]